MapMan bin: Vesicle trafficking > anterograde trafficking > protein cargo receptor activities
Species: Zea mays
Database: MapMan bin assignment (MapMan store resource 537)
Identifier: 22.1.2
Parent bin: Vesicle trafficking > anterograde trafficking
Child terms with annotated genes: Vesicle trafficking > anterograde trafficking > protein cargo receptor activities > P24 GPI-anchor protein cargo receptor complex (10); Vesicle trafficking > anterograde trafficking > protein cargo receptor activities > membrane protein cargo receptor (CNIH) (2)

Vesicle trafficking > anterograde trafficking > protein cargo receptor activities > P24 GPI-anchor protein cargo receptor complex (10):
- LOC100285181 (uncharacterized LOC100285181)
- LOC100285358 (transmembrane emp24 domain-containing protein 10)
- LOC100194123 (Transmembrane emp24 domain-containing protein p24beta2)
- LOC100273391 (Suppressor/enhancer of lin-12 protein 9)
- LOC100281124 (uncharacterized LOC100281124)
- LOC100191273 (uncharacterized LOC100191273)
- LOCLOC100216616 (uncharacterized LOC100216616)
- LOC100217126 (transmembrane emp24 domain-containing protein 10)
- LOC100281371 (uncharacterized LOC100281371)
- LOC100273431 (Transmembrane emp24 domain-containing protein 10)

Vesicle trafficking > anterograde trafficking > protein cargo receptor activities > membrane protein cargo receptor (CNIH) (2):
- LOC100282018 (uncharacterized LOC100282018)
- Zm00001d041744
